UDP-alpha-D-xylose biosynthesis in Cynara cardunculus var. scolymus

Class: Nucleotide-sugar biosynthesis. Proteins placed by automatic annotation (unreviewed entries).

Sub-pathway: UDP-alpha-D-xylose from UDP-alpha-D-glucuronate
Step 1 of 1: UDP-glucuronate decarboxylase (EC 4.1.1.35). Genes: Ccrd_016750 (A0A103Y9F9), Ccrd_011804 (A0A103YIP1)
  UDP-alpha-D-glucuronate + H(+) = UDP-alpha-D-xylose + CO2 [RHEA:23916]

Not placed at a step:
Other members. Genes: Ccrd_023960 (A0A103FGS7), Ccrd_024896 (A0A103XDS7), Ccrd_021754 (A0A103XZW3), Ccrd_012061 (A0A103YI67), Ccrd_009089 (A0A103YNK8)
